1-deoxy-D-xylulose 5-phosphate biosynthesis in Gordonia hirsuta DSM 44140 = NBRC 16056

Class: Metabolic intermediate biosynthesis. Proteins placed by automatic annotation (unreviewed entries).

Sub-pathway: 1-deoxy-D-xylulose 5-phosphate from D-glyceraldehyde 3-phosphate and pyruvate
Step 1 of 1: 1-deoxy-D-xylulose-5-phosphate synthase (EC 2.2.1.7). Genes: dxs (GOHSU_18_01520, L7LBF6)
  D-glyceraldehyde 3-phosphate + pyruvate + H(+) = 1-deoxy-D-xylulose 5-phosphate + CO2 [RHEA:12605]
